Organism: Malus domestica
Source: MapMan bin assignment (PLAZA 5.0)

Genes assigned to this bin (9):
MD01G1161800, MD03G1285600, MD04G1201000, MD08G1165600, MD11G1305000, MD12G1213500, MD13G1118800, MD16G1117300, MD16G1119000

MapMan bin: Lipid metabolism > lipid droplet-associated activities > associated factor (LDAP)
Identifier: 5.9.5
Parent bin: Lipid metabolism > lipid droplet-associated activities
